MapMan bin: Coenzyme metabolism > NAD/NADP biosynthesis > de-novo pathway > quinolinate synthase
Species: Asparagus officinalis
Database: MapMan bin assignment (PLAZA 5.0)
Identifier: 7.9.1.2
Parent bin: Coenzyme metabolism > NAD/NADP biosynthesis > de-novo pathway

Genes assigned to this bin (1):
- evm.TU.AsparagusV1_09.857.V1.1
